Isopentenyl diphosphate biosynthesis via mevalonate pathway in Alternaria atra

Class: Isoprenoid biosynthesis. Proteins placed by automatic annotation (unreviewed entries).

Sub-pathway: isopentenyl diphosphate from (R)-mevalonate
Step 1 of 3: mevalonate kinase (EC 2.7.1.36). Genes: ALTATR162_LOCUS10614 (A0A8J2I5C0)
  (R)-mevalonate + ATP = (R)-5-phosphomevalonate + ADP + H(+) [RHEA:17065]
Step 2 of 3: phosphomevalonate kinase (EC 2.7.4.2). Genes: ALTATR162_LOCUS4636 (A0A8J2I1N4)
  (R)-5-phosphomevalonate + ATP = (R)-5-diphosphomevalonate + ADP [RHEA:16341]
Step 3 of 3: diphosphomevalonate decarboxylase (EC 4.1.1.33). Genes: ALTATR162_LOCUS9870 (A0A8J2N5S2)
  (R)-5-diphosphomevalonate + ATP = isopentenyl diphosphate + ADP + CO2 + phosphate [RHEA:23732]

Not placed at a step:
Other members. Genes: ALTATR162_LOCUS6927 (A0A8J2N316)
